MapMan bin: Vesicle trafficking > Golgi-ER retrograde trafficking > Coat protein I (COPI) coatomer machinery > coat protein complex
Species: Hordeum vulgare
Database: MapMan bin assignment (PLAZA 5.0)
Identifier: 22.2.1.1
Parent bin: Vesicle trafficking > Golgi-ER retrograde trafficking > Coat protein I (COPI) coatomer machinery
Child terms with annotated genes: Vesicle trafficking > Golgi-ER retrograde trafficking > Coat protein I (COPI) coatomer machinery > coat protein complex > subunit alpha (2); Vesicle trafficking > Golgi-ER retrograde trafficking > Coat protein I (COPI) coatomer machinery > coat protein complex > subunit beta2 (2); Vesicle trafficking > Golgi-ER retrograde trafficking > Coat protein I (COPI) coatomer machinery > coat protein complex > subunit epsilon (1); Vesicle trafficking > Golgi-ER retrograde trafficking > Coat protein I (COPI) coatomer machinery > coat protein complex > cargo adaptor F-subcomplex (10)

Vesicle trafficking > Golgi-ER retrograde trafficking > Coat protein I (COPI) coatomer machinery > coat protein complex > subunit alpha (2):
- Horvu_MOREX_4H01G046200
- Horvu_MOREX_4H01G532600

Vesicle trafficking > Golgi-ER retrograde trafficking > Coat protein I (COPI) coatomer machinery > coat protein complex > subunit beta2 (2):
Horvu_MOREX_6H01G243600 Horvu_MOREX_7H01G091000

Vesicle trafficking > Golgi-ER retrograde trafficking > Coat protein I (COPI) coatomer machinery > coat protein complex > subunit epsilon (1):
- Horvu_MOREX_2H01G609000

Vesicle trafficking > Golgi-ER retrograde trafficking > Coat protein I (COPI) coatomer machinery > coat protein complex > cargo adaptor F-subcomplex (10):
Horvu_MOREX_1H01G395800, Horvu_MOREX_3H01G539500, Horvu_MOREX_3H01G259000, Horvu_MOREX_5H01G287200, Horvu_MOREX_3H01G534700, Horvu_MOREX_1H01G462000, Horvu_MOREX_3H01G257900, Horvu_MOREX_4H01G367300, Horvu_MOREX_1H01G264000, Horvu_MOREX_3H01G683000
